# Quorum sensing - Hwangdonia lutea
KEGG pathway hws02024
Organism: Hwangdonia lutea (Prokaryotes > Bacteria > Bacteroidota > Hwangdonia)
Derived from the reference map by orthology, which does not show that the pathway is active here.
Only part of this genome's gene assignments is listed here.
Class: Cellular Processes > Cellular community - prokaryotes

Quorum sensing (QS) is a regulatory system that allows bacteria to share information about cell density and adjust gene expression accordingly. All QS bacteria produce and release chemical signal molecules called autoinducers (AIs) that increase in concentration as a function of cell density. The most commonly studied AIs belong to one of the following three categories: acylated homoserine lactones, also referred to as AI-1, used by Gram-negative bacteria; peptide signals, used by Gram-positive bacteria; and AI-2, used by both Gram-negative and Gram-positive bacteria. QS can be divided into at least 4 steps: production of AIs by the bacterial cell; release of AIs, either actively or passively, into the surrounding environment; recognition of AIs by specific receptors; and leading to changes in gene regulation once they exceed a threshold concentration. The processes controlled by QS include virulence, competence, conjugation, antibiotic production, motility, sporulation, and biofilm formation.

Genes:
- RNZ46_10580: long-chain fatty acid--CoA ligase [K01897; EC 6.2.1.3]
- RNZ46_12365: ABC transporter substrate-binding protein [K01999]
- secA (RNZ46_01730): preprotein translocase subunit SecA [K03070; EC 7.4.2.8]
- secE (RNZ46_11165): preprotein translocase subunit SecE [K03073]
- secG (RNZ46_02885): preprotein translocase subunit SecG [K03075]
- secY (RNZ46_09610): preprotein translocase subunit SecY [K03076]
- ffh (RNZ46_13100): signal recognition particle subunit SRP54 [K03106; EC 3.6.5.4]
- ftsY (RNZ46_14800): fused signal recognition particle receptor [K03110]
- yajC (RNZ46_01460): preprotein translocase subunit YajC [K03210]
- yidC (RNZ46_16750): YidC/Oxa1 family membrane protein insertase [K03217]
- ribD (RNZ46_16880): diaminohydroxyphosphoribosylaminopyrimidine deaminase / 5-amino-6-(5-phosphoribosylamino)uracil reductase [K11752; EC 3.5.4.26, 1.1.1.193]
- secDF (RNZ46_13225): SecD/SecF fusion protein [K12257]
